A KEGG organism pathway
Organism: Streptococcus zhangguiae (Prokaryotes > Bacteria > Bacilli > Streptococcus)
Projected from a reference pathway through KEGG orthologs, so not all of it need apply to this organism.
Only part of this genome's gene assignments is listed here.

Reactions
* L-Glutamate => L-Glutamyl 5-phosphate. ATP + L-Glutamate <=> ADP + L-Glutamyl 5-phosphate (R00239, EC 2.7.2.11). Catalysed by glutamate 5-kinase: J5M87_06355.

Name of this pathway: Carbapenem biosynthesis - Streptococcus zhangguiae
KEGG pathway szg00332
Class: Metabolism > Biosynthesis of other secondary metabolites

Carbapenems are broad-spectrum beta-lactam antibiotics, which are often considered as the antibiotics of last resort. A naturally occurring carbapenem, thienamycin, was first discovered in Streptomyces cattleya. This diagram shows how a simple carbapenem, carbapenem-3-carboxylate, is synthesized from malonyl-CoA and pyrroline-5-carboxylate. For structurally complex carbapenems, such as thienamycin, olivanic acid, epi-thienamycin and carbapenems of the OA-6129 group, uncertainty remains about the mechanism and timing for the inversion of the C-5 carbapenam bridgehead, the desaturation of the C-2/C-3 bond and the attachment of the C-2 and C-6 side chains.
